Organism: Panicum hallii
Source: MapMan bin assignment (PLAZA 5.0)

Genes assigned to this bin (1):
- Pahal.5G072800

MapMan bin: Cell cycle organisation > organellar DNA replication > RNA primer removal > plastidial RNA exonuclease
Identifier: 13.5.6.1
Parent bin: Cell cycle organisation > organellar DNA replication > RNA primer removal
